One subsystem of EMBL GEMs Nonlabens marinus S1 08, a genome-scale metabolic model of Nonlabens marinus S1 08: 28 reactions and 15 genes.
The model file names no subsystems; reactions are grouped by the subsystem or pathway that their identifiers have in BiGG, VMH, KEGG or MetaCyc, so a group may be only a fragment of its pathway.

- L-alanine-L-glutamate + H2O → L-Alanine + L-Glutamate in the cytosol. L-alanyl-gamma-L-glutamate peptidase (EC 3.4.13.18), encoded by WP_041497052.1.
- H2O + Three disacharide linked murein units (tetrapeptide crosslinked tetrapeptide (A2pm->D-ala) & tetrapeptide corsslinked tetrapeptide (A2pm->D-ala)) (middle of chain) → Three disacharide linked murein units (tetrapeptide crosslinked tetrapeptide (A2pm->D-ala), one uncrosslinked tetrapaptide) (middle of chain) in the periplasm. Murein D,D-endopeptidase (murein4px4px4p) (periplasm), no gene assigned.
- Three disacharide linked murein units (tetrapeptide crosslinked tetrapeptide (A2pm->D-ala), one uncrosslinked tetrapaptide) (middle of chain) → N-Acetyl-D-glucosamine(anhydrous)N-Acetylmuramyl-tetrapeptide + Two disacharide linked murein units, tetrapeptide corsslinked tetrapeptide (A2pm->D-ala) (middle of chain) in the periplasm. Murein lytic transglycosylase (murein4px4p4p) (periplasm), encoded by WP_041496114.1 or WP_084217735.1.
- N-Acetyl-D-glucosamine(anhydrous)N-Acetylmuramyl-tetrapeptide + H2O → L-alanine-D-glutamate-meso-2,6-diaminoheptanedioate-D-alanine + N-Acetyl-D-glucosamine(anhydrous)N-Acetylmuramic acid in the periplasm. N-Acetyl-D-glucosamine(anhydrous)N-Acetylmuramyl-tetrapeptide amidase (periplasm), encoded by WP_041497716.1.
- L-alanine-D-glutamate-meso-2,6-diaminoheptanedioate-D-alanine + H2O → L-alanine-D-glutamate-meso-2,6-diaminoheptanedioate + D-Alanine in the periplasm. Tetrapeptide L,D-carboxypeptidase (periplasm), no gene assigned.
- ATP [cytosol] + H2O [cytosol] + L-alanine-D-glutamate-meso-2,6-diaminoheptanedioate [periplasm] → L-alanine-D-glutamate-meso-2,6-diaminoheptanedioate [cytosol] + ADP [cytosol] + H+ [cytosol] + Phosphate [cytosol]. Tripeptide (LalaDgluMdap) transport via ABC system (periplasm), no gene assigned.
- L-alanine-D-glutamate-meso-2,6-diaminoheptanedioate + ATP + UDP-N-acetylmuramate → ADP + H+ + Phosphate + UDP-N-acetylmuramoyl-L-alanyl-D-gamma-glutamyl-meso-2,6-diaminopimelate in the cytosol. UDP-N-acetylmuramate:L-alanyl-gamma-D-glutamyl-meso-diaminopimelate ligase, encoded by WP_041495830.1.
- N-Acetyl-D-glucosamine(anhydrous)N-Acetylmuramyl-tetrapeptide [periplasm] + H+ [periplasm] → N-Acetyl-D-glucosamine(anhydrous)N-Acetylmuramyl-tetrapeptide [cytosol] + H+ [cytosol]. GlcNAc-anhMurNAc tetrapeptide transport in via proton symport (periplasm), no gene assigned.
- N-Acetyl-D-glucosamine(anhydrous)N-Acetylmuramyl-tetrapeptide + H2O → L-alanine-D-glutamate-meso-2,6-diaminoheptanedioate-D-alanine + N-Acetyl-D-glucosamine(anhydrous)N-Acetylmuramic acid in the cytosol. N-Acetyl-D-glucosamine(anhydrous)N-Acetylmuramyl-tetrapeptide amidase, encoded by WP_041497716.1.
- L-alanine-D-glutamate-meso-2,6-diaminoheptanedioate-D-alanine + H2O → L-alanine-D-glutamate-meso-2,6-diaminoheptanedioate + D-Alanine in the cytosol. Tetrapeptide L,D-carboxypeptidase, encoded by WP_041495648.1.
- L-alanine-D-glutamate-meso-2,6-diaminoheptanedioate-D-alanine + ATP + UDP-N-acetylmuramate → ADP + H+ + Phosphate + UDP-N-acetylmuramoyl-L-alanyl-D-gamma-glutamyl-meso-2,6-diaminopimelate-D-alanine in the cytosol. UDP-N-acetylmuramate:L-alanyl-gamma-D-glutamyl-meso-diaminopimelate-D-alanine ligase, encoded by WP_041495830.1.
- H2O + UDP-N-acetylmuramoyl-L-alanyl-D-gamma-glutamyl-meso-2,6-diaminopimelate-D-alanine → D-Alanine + UDP-N-acetylmuramoyl-L-alanyl-D-gamma-glutamyl-meso-2,6-diaminopimelate in the cytosol. UDP-N-acetylmuramoyl-L-alanyl-D-gamma-glutamyl-meso-2,6-diaminopimelate-D-alanine L,D-carboxypeptidase, encoded by WP_041495648.1.
- N-Acetyl-D-glucosamine(anhydrous)N-Acetylmuramic acid + H2O → N-Acetyl-D-glucosamine + 1,6-anhydrous-N-Acetylmuramate in the cytosol. N-Acetyl-D-glucosamine(anhydrous)N-Acetylmuramyl beta -1,4-N-acetylglucosaminidase, no gene assigned.
- N-Acetyl-D-glucosamine + ATP → N-Acetyl-D-glucosamine 6-phosphate + ADP + H+ in the cytosol. N-acetylglucosamine kinase (EC 2.7.1.59), no gene assigned.
- 1,6-anhydrous-N-Acetylmuramate + ATP + H2O → N-acetylmuramate 6-phosphate + ADP + H+ in the cytosol. 1,6-anhydrous-N-Acetylmuramate kinase, encoded by WP_041495979.1.
- N-Acetyl-D-glucosamine(anhydrous)N-Acetylmuramyl-tetrapeptide + H2O → D-Alanine + N-Acetyl-D-glucosamine(anhydrous)N-Acetylmuramyl-tripeptide in the cytosol. N-Acetyl-D-glucosamine(anhydrous)N-Acetylmuramyl-tetrapeptide L,D-carboxypeptidase, encoded by WP_041495648.1.
- N-Acetyl-D-glucosamine(anhydrous)N-Acetylmuramyl-tripeptide + H2O → L-alanine-D-glutamate-meso-2,6-diaminoheptanedioate + N-Acetyl-D-glucosamine(anhydrous)N-Acetylmuramic acid in the cytosol. N-Acetyl-D-glucosamine(anhydrous)N-Acetylmuramyl-tripeptide amidase, encoded by WP_041497716.1.
- N-Acetyl-D-glucosamine(anhydrous)N-Acetylmuramyl-tetrapeptide + H2O → N-Acetyl-D-glucosamine + 1,6-anhydrous-N-Acetylmuramyl-tetrapeptide in the cytosol. N-Acetyl-D-glucosamine(anhydrous)N-Acetylmuramyl-tetrapeptide beta -1,4-N-acetylglucosaminidase, no gene assigned.
- 1,6-anhydrous-N-Acetylmuramyl-tetrapeptide + H2O → L-alanine-D-glutamate-meso-2,6-diaminoheptanedioate-D-alanine + 1,6-anhydrous-N-Acetylmuramate in the cytosol. Anhydrous-N-Acetylmuramyl-tetrapeptide amidase, encoded by WP_041497716.1.
- 1,6-anhydrous-N-Acetylmuramyl-tetrapeptide + H2O → D-Alanine + 1,6-anhydrous-N-Acetylmuramyl-tripeptide in the cytosol. Anhydrous-N-Acetylmuramyl-tetrapeptide L,D-carboxypeptidase, encoded by WP_041495648.1.
- 1,6-anhydrous-N-Acetylmuramyl-tripeptide + H2O → L-alanine-D-glutamate-meso-2,6-diaminoheptanedioate + 1,6-anhydrous-N-Acetylmuramate in the cytosol. Anhydrous-N-Acetylmuramyl-tripeptide amidase, encoded by WP_041497716.1.
- H2O + Two disacharide linked murein units, tetrapeptide corsslinked tetrapeptide (A2pm->D-ala) (middle of chain) → Two linked disacharide tetrapeptide murein units (uncrosslinked, middle of chain) in the periplasm. Murein D,D-endopeptidase (murein4px4p) (periplasm), no gene assigned.
- Two linked disacharide tetrapeptide murein units (uncrosslinked, middle of chain) → 2 N-Acetyl-D-glucosamine(anhydrous)N-Acetylmuramyl-tetrapeptide in the periplasm. Murein lytic transglycosylase (murein4p4p) (periplasm), encoded by WP_041496114.1 or WP_084217735.1.
- H2O + Two disacharide linked murein units, tripeptide crosslinked tripeptide (A2pm->A2pm) (middle of chain) → Two linked disacharide tripeptide murein units (uncrosslinked, middle of chain) in the periplasm. Murein L,D-endopeptidase (murein3px3p) (periplasm), encoded by WP_041494796.1 or WP_041495454.1 or WP_041496187.1 or WP_041497424.1 or WP_041497425.1 or WP_041497691.1 or WP_084217597.1 or WP_084217611.1.
- Two linked disacharide tripeptide murein units (uncrosslinked, middle of chain) → 2 N-Acetyl-D-glucosamine(anhydrous)N-Acetylmuramyl-tripeptide in the periplasm. Murein lytic transglycosylase (murein3p3p) (periplasm), encoded by WP_041496114.1 or WP_084217735.1.
- N-Acetyl-D-glucosamine(anhydrous)N-Acetylmuramyl-tripeptide + H2O → L-alanine-D-glutamate-meso-2,6-diaminoheptanedioate + N-Acetyl-D-glucosamine(anhydrous)N-Acetylmuramic acid in the periplasm. N-Acetyl-D-glucosamine(anhydrous)N-Acetylmuramyl-tripeptide amidase (periplasm), encoded by WP_041497716.1.
- H2O + Two disacharide linked murein units, pentapeptide corsslinked tripeptide (A2pm->A2pm) (middle of chain) → Two linked disacharide pentapeptide and tripeptide murein units (uncrosslinked, middle of chain) in the periplasm. Murein L,D-endopeptidase (murein5px3p) (periplasm), encoded by WP_041494796.1 or WP_041495454.1 or WP_041496187.1 or WP_041497424.1 or WP_041497425.1 or WP_041497691.1 or WP_084217597.1 or WP_084217611.1.
- Two linked disacharide tetrapeptide and tripeptide murein units (uncrosslinked, middle of chain) → N-Acetyl-D-glucosamine(anhydrous)N-Acetylmuramyl-tripeptide + N-Acetyl-D-glucosamine(anhydrous)N-Acetylmuramyl-tetrapeptide in the periplasm. Murein lytic transglycosylase (murein4p3p) (periplasm), encoded by WP_041496114.1 or WP_084217735.1.

Subsystem: Murein Recycling